Reactions with no subsystem in Weissella paramesenteroides ATCC 33313
Subsystem of AGORA2 Weissella paramesenteroides ATCC 33313, a genome-scale metabolic model of Weissella paramesenteroides ATCC 33313, version 2.01. It holds 8 reactions and 12 genes.

reaction | equation | compartment | EC | gene rule | PMID
ATPS4: ATP synthase (four protons for one ATP) | ADP [cytosol] + 4 proton [extracellular space] + hydrogenphosphate [cytosol] => ATP [cytosol] + Water [cytosol] + 3 proton [cytosol] | several | 3.6.3.14 | 585506.3.peg.855 and 585506.3.peg.856 and 585506.3.peg.857 and 585506.3.peg.858 and 585506.3.peg.859 and 585506.3.peg.860 and 585506.3.peg.861 and 585506.3.peg.862 | -
CYTBD: cytochrome oxidase bd (ubiquinol-8: 2 protons) | 2 proton [cytosol] + 0.5 O2 [cytosol] + Ubiquinol-8 [cytosol] => Water [cytosol] + 2 proton [extracellular space] + Ubiquinone-8 [cytosol] | several | 1.10.3.14 | 585506.3.1360.peg or 585506.3.1361.peg | -
HYD1: hydrogenase (ubiquinone-8: 2 protons) | Hydrogen [cytosol] + 2 proton [cytosol] + Ubiquinone-8 [cytosol] => 2 proton [extracellular space] + Ubiquinol-8 [cytosol] | several | 1.12.99.6 | 585506.3.peg.1361 | -
NADH5: NADH dehydrogenase (ubiquinone-8 ) | proton + Nicotinamide adenine dinucleotide - reduced + Ubiquinone-8 => Nicotinamide adenine dinucleotide + Ubiquinol-8 | cytosol | 1.6.5.3 | 585506.3.peg.63 | -
NADH9: NADH dehydrogenase (demethylmenaquinone-8 & 0 protons) | 2-Demethylmenaquinone 8 + proton + Nicotinamide adenine dinucleotide - reduced => 2-Demethylmenaquinol 8 + Nicotinamide adenine dinucleotide | cytosol | 1.6.5.3 | 585506.3.peg.63 | -
biomass525 | 0.0078094 acyl carrier protein + 0.092476 Peptidoglycan polymer (n subunits) + 0.50006 L-alanine + 0.0078094 S-Adenosyl-L-methionine + 0.28827 L-arginine + 0.23468 L-asparagine + 0.23468 L-aspartate + 40.1701 ATP + 0.0078094 calcium(2+) + 0.0078094 Chloride + 0.0078094 Coenzyme A + 0.0078094 Co2+ + 0.12988 CTP + 0.0078094 Cu2+ + 0.08898 L-cysteine + 0.011747 dATP + 0.011747 dCTP + 0.011747 dGTP + DNA replication + 0.011747 dTTP + 0.0078094 Flavin adenine dinucleotide oxidized + 0.0078094 Fe2+ + 0.0078094 Fe3+ + 0.25601 L-glutamine + 0.25601 L-glutamate + 0.5958 Glycine + 0.001806 glycerol teichoic acid (n=45), linked, unsubstituted + 0.001806 glycerol teichoic acid (n=45), linked, D-ala substituted + 0.001806 glycerol teichoic acid (n=45), linked, glucose substituted + 0.2091 GTP + 34.7965 Water + 0.092623 L-histidine + 0.28255 L-isoleucine + 0.0078094 potassium + 0.43866 L-leucine + 0.33355 L-lysine + 0.14934 L-methionine + 0.0078094 magnesium + 0.0078094 Mn2+ + 0.0078094 Nicotinamide adenine dinucleotide + 0.0078094 Nicotinamide adenine dinucleotide phosphate + 0.18056 L-phenylalanine + 0.21543 L-proline + Protein biosynthesis + 0.0078094 Pyridoxal 5-phosphate + 0.0078094 Riboflavin + RNA transcription + 0.2097 L-serine + 0.0078094 sulfate + 0.001885 minor teichoic acid (acetylgalactosamine glucose phosphate, n=30) + 0.24665 L-threonine + 0.055157 L-tryptophan + 0.13425 L-tyrosine + 0.092476 Undecaprenyl diphosphate + 0.14027 UTP + 0.4116 L-valine + 0.0078094 Zinc => 0.092476 Peptidoglycan polymer (n-1 subunits) + 40 ADP + 0.0078094 apoprotein + Produced biomass + 40 proton + 39.9922 hydrogenphosphate + 0.6024 Diphosphate | cytosol | - | - | -
CYTBD2: cytochrome oxidase bd (menaquinol-8: 2 protons) | 2 proton [cytosol] + Menaquinol 8 [cytosol] + 0.5 O2 [cytosol] => Water [cytosol] + 2 proton [extracellular space] + Menaquinone 8 [cytosol] | several | 1.10.3.12 | 585506.3.1360.peg or 585506.3.1361.peg | -
NADH10: NADH dehydrogenase (menaquinone-8 & 0 protons) | proton + Menaquinone 8 + Nicotinamide adenine dinucleotide - reduced => Menaquinol 8 + Nicotinamide adenine dinucleotide | cytosol | 1.6.5.3 | 585506.3.peg.63 | -